Tetrahydrofolate biosynthesis in Psychrobacter cryohalolentis K5

Class: Cofactor biosynthesis. Proteins placed by automatic annotation (unreviewed entries).

Sub-pathway: 2-amino-4-hydroxy-6-hydroxymethyl-7,8-dihydropteridine diphosphate from 7,8-dihydroneopterin triphosphate
Step 3 of 4: dihydroneopterin aldolase (EC 4.1.2.25); 7,8-dihydroneopterin epimerase (EC 5.1.99.8). Genes: Pcryo_1208 (Q1QBG4)
  7,8-dihydroneopterin = 6-hydroxymethyl-7,8-dihydropterin + glycolaldehyde [RHEA:10540]
  7,8-dihydroneopterin = 7,8-dihydromonapterin [RHEA:45328]

Sub-pathway: 7,8-dihydrofolate from 2-amino-4-hydroxy-6-hydroxymethyl-7,8-dihydropteridine diphosphate and 4-aminobenzoate
Step 1 of 2: dihydropteroate synthase (EC 2.5.1.15). Genes: Pcryo_2019 (Q1Q957)
  (7,8-dihydropterin-6-yl)methyl diphosphate + 4-aminobenzoate = 7,8-dihydropteroate + diphosphate [RHEA:19949]
Step 2 of 2: tetrahydrofolate synthase (EC 6.3.2.17); dihydrofolate synthase (EC 6.3.2.12). Genes: Pcryo_0470 (Q1QDK0)
  (6S)-5,6,7,8-tetrahydrofolyl-(gamma-L-Glu)(n) + L-glutamate + ATP = (6S)-5,6,7,8-tetrahydrofolyl-(gamma-L-Glu)(n+1) + ADP + phosphate + H(+) [RHEA:10580]
  7,8-dihydropteroate + L-glutamate + ATP = 7,8-dihydrofolate + ADP + phosphate + H(+) [RHEA:23584]
  (6R)-5,10-methylenetetrahydrofolyl-(gamma-L-Glu)(n) + L-glutamate + ATP = (6R)-5,10-methylenetetrahydrofolyl-(gamma-L-Glu)(n+1) + ADP + phosphate + H(+) [RHEA:51912]
  10-formyltetrahydrofolyl-(gamma-L-Glu)(n) + L-glutamate + ATP = 10-formyltetrahydrofolyl-(gamma-L-Glu)(n+1) + ADP + phosphate + H(+) [RHEA:51904]

Sub-pathway: 5,6,7,8-tetrahydrofolate from 7,8-dihydrofolate
Step 1 of 1: dihydrofolate reductase (EC 1.5.1.3). Genes: Pcryo_2315 (Q1Q8B1)
  (6S)-5,6,7,8-tetrahydrofolate + NADP(+) = 7,8-dihydrofolate + NADPH + H(+) [RHEA:15009]

Not placed at a step:
Other members. Genes: Pcryo_1209 (Q1QBG3), Pcryo_0124 (Q1QEJ5)
